A KEGG organism pathway
Organism: Bartonella henselae Houston-1 (Prokaryotes > Bacteria > Alphaproteobacteria > Bartonella)
The steps and any description are KEGG's general ones. This genome's genes are matched to them by orthology.

## Reactions
- [Dihydrolipoyllysine-residue succinyltransferase] S-glutaryldihydrolipoyllysine => Glutaryl-CoA. Glutaryl-CoA + Enzyme N6-(dihydrolipoyl)lysine <=> CoA + [Dihydrolipoyllysine-residue succinyltransferase] S-glutaryldihydrolipoyllysine (R02571, EC 2.3.1.61). Catalysed by 2-oxoglutarate dehydrogenase E2 component (dihydrolipoamide succinyltransferase): sucB (BH16530).
- Enzyme N6-(dihydrolipoyl)lysine => Enzyme N6-(lipoyl)lysine. Enzyme N6-(dihydrolipoyl)lysine + NAD+ <=> Enzyme N6-(lipoyl)lysine + NADH + H+ (R07618, EC 1.8.1.4). Catalysed by dihydrolipoyl dehydrogenase: pdhD1 (BH05780), pdhD2 (BH16520).
- 4-Trimethylammoniobutanal => 4-Trimethylammoniobutanoate. 4-Trimethylammoniobutanal + NAD+ + H2O <=> 4-Trimethylammoniobutanoate + NADH + H+ (R03283, EC 1.2.1.3). Catalysed by aldehyde dehydrogenase (NAD+): aldA (BH03830).

## Compounds on the reference map, across all species
Acetyl-CoA; 2-Oxoglutarate; Glycine; Succinate; L-Lysine; Thiamin diphosphate; Butanoyl-CoA; Acetoacetate; 2-Oxoadipate; Acetoacetyl-CoA; L-Pipecolate; 5-Aminopentanoate; N6-(L-1,3-Dicarboxypropyl)-L-lysine; (S)-2,3,4,5-Tetrahydropyridine-2-carboxylate; Carnitine; Glutarate; Glutaryl-CoA; D-Lysine; Crotonoyl-CoA; L-2-Aminoadipate; 5-Aminopentanamide; (R)-2-Hydroxyglutarate; (3S)-3,6-Diaminohexanoate; (S)-3-Hydroxybutanoyl-CoA; 4-Trimethylammoniobutanal; 4-Trimethylammoniobutanoate; (3S,5S)-3,5-Diaminohexanoate; Procollagen 5-hydroxy-L-lysine; (3S)-3-Hydroxy-N6,N6,N6-trimethyl-L-lysine; Cadaverine; Protein lysine; N6-Acetyl-L-lysine; 5-Acetamidopentanoate; (S)-2-Hydroxyglutarate; 6-Amino-2-oxohexanoate; 5-Oxopentanoate; 5-Phosphooxy-L-lysine; (S)-5-Amino-3-oxohexanoic acid; N6,N6,N6-Trimethyl-L-lysine; D-Lysopine; L-2-Aminoadipate 6-semialdehyde; Delta1-Piperideine-2-carboxylate; 5-(D-Galactosyloxy)-L-lysine-procollagen; (2R,5S)-2,5-Diaminohexanoate; L-3-Aminobutyryl-CoA; Protein N6-methyl-L-lysine; Protein N6,N6-dimethyl-L-lysine; Protein N6,N6,N6-trimethyl-L-lysine; 6-Acetamido-2-oxohexanoate; 2-Amino-5-oxohexanoate; [Dihydrolipoyllysine-residue succinyltransferase] S-glutaryldihydrolipoyllysine; 5-Aminopentanal; Enzyme N6-(lipoyl)lysine; Enzyme N6-(dihydrolipoyl)lysine; L-Hydroxylysine; 4-Carboxy-1-hydroxybutyryl-ThPP

Name of this pathway: Lysine degradation - Bartonella henselae Houston-1
KEGG pathway bhe00310
Class: Metabolism > Amino acid metabolism

## Related pathways
- Citrate cycle (TCA cycle); Lysine biosynthesis; Biotin metabolism
